Organism: Marinobacter salinexigens. Proteins placed by automatic annotation (unreviewed entries).

Member: 3-hydroxyisobutyrate dehydrogenase (EC 1.1.1.31). Genes: mmsB (FWJ25_14810, A0A5B0VCG9)
  3-hydroxy-2-methylpropanoate + NAD(+) = 2-methyl-3-oxopropanoate + NADH + H(+) [RHEA:17681]

Pathway: L-valine degradation (amino-acid degradation) in Marinobacter salinexigens.
